TCA cycle in Carboxydothermus hydrogenoformans Z-2901

Genome GCF_000012865.1 (Clostridia); 7 of 16 orthologous groups present.

- LeuB, Isocitrate dehydrogenase (COG0473; EC 1.1.1.42): CHY_RS02360 (WP_011343458.1, 374 aa), CHY_RS05130 (WP_011344029.1, 332 aa)
  D-threo-isocitrate + NADP(+) = 2-oxoglutarate + CO2 + NADPH
- SucD, Succinyl-CoA synthetase, alpha subunit (COG0074; EC 6.2.1.5): CHY_RS04180 (WP_011343838.1, 289 aa)
  succinate + ATP + CoA = succinyl-CoA + ADP + phosphate
- SucC, Succinyl-CoA synthetase, beta subunit (COG0045; EC 6.2.1.5): CHY_RS04175 (WP_011343837.1, 373 aa)
  succinate + ATP + CoA = succinyl-CoA + ADP + phosphate
- SdhA, Succinate dehydrogenase, flavoprotein subunit (COG1053; EC 1.3.5.1): CHY_RS00300 (WP_011343011.1, 569 aa), CHY_RS06385 (WP_011344280.1, 572 aa), CHY_RS12405 (WP_011345547.1, 532 aa)
  a quinone + succinate = fumarate + a quinol
- SdhB/FrdB, Succinate dehydrogenase, Fe-S protein subunit (COG0479; EC 1.3.5.1): CHY_RS00305 (WP_011343012.1, 317 aa), CHY_RS06370 (WP_011344277.1, 263 aa)
  a quinone + succinate = fumarate + a quinol
- TtdA, Fumarate hydratase class I, N-terminal domain (COG1951; EC 4.2.1.2): CHY_RS00290 (WP_011343009.1, 281 aa), CHY_RS06395 (WP_011344282.1, 280 aa)
  (S)-malate = fumarate + H2O
- FumA, Fumarate hydratase class I, C-terminal domain (COG1838; EC 4.2.1.2): CHY_RS00295 (WP_011343010.1, 184 aa), CHY_RS06390 (WP_011344281.1, 182 aa)
  (S)-malate = fumarate + H2O
Not found in this genome: GltA (COG0372), AcnA (COG1048), AcnB (COG1049), Icd (COG0538), IcdM (COG2838), SucA (COG0567), FumC (COG0114), Mdh (COG0039), AllD (COG2055)
